# Sesquiterpenoid and triterpenoid biosynthesis - Kluyveromyces marxianus
KEGG pathway kmx00909
Organism: Kluyveromyces marxianus (Eukaryotes > Fungi > Ascomycetes > Saccharomycetes)
Genes are placed on KEGG's reference pathway by orthology. The organism may not use every step.
Class: Metabolism > Metabolism of terpenoids and polyketides

Sesquiterpenoids (C15 terpenoids) are a group of terpenoids consisting of three isoprene units. They are derive from farnesyl diphosphate (FPP) and can be cyclized to produce various skeletal structures. Sesquiterpenoid biosynthesis begins with the loss of diphosphate from FPP under the action of sesquiterpene synthesis enzymes, generating an allylic cation that is highly susceptible to intramolecular attacks. Cyclization of the farnesyl cation may take place onto either of the remaining double bonds with the result that 6-, 10-, or 11-membered rings may be formed. Many sesquiterpenoids have been isolated from plants, fungi, marine organisms, and Streptomyces species. This map shows a few examples of acyclic and cyclic sesquiterpenoids.

Reactions:
trans,trans-Farnesyl diphosphate => Presqualene diphosphate. 2 trans,trans-Farnesyl diphosphate <=> Diphosphate + Presqualene diphosphate (R00702, EC 2.5.1.21). Catalysed by farnesyl-diphosphate farnesyltransferase: ERG9 (KLMA_20722).
Presqualene diphosphate => Squalene. Presqualene diphosphate + NADPH + H+ <=> Diphosphate + Squalene + NADP+ (R02872, EC 2.5.1.21). Catalysed by farnesyl-diphosphate farnesyltransferase: ERG9.
Squalene => (S)-2,3-Epoxysqualene. Squalene + Oxygen + [Reduced NADPH---hemoprotein reductase] <=> (S)-2,3-Epoxysqualene + [Oxidized NADPH---hemoprotein reductase] + H2O (R02874, EC 1.14.14.17). Catalysed by squalene monooxygenase: ERG1 (KLMA_30204).
